Fatty acid biosynthesis in endosymbiont of Riftia pachyptila (vent Ph05)

Class: Lipid metabolism. Proteins placed by automatic annotation (unreviewed entries).

Member: enoyl-[acyl-carrier-protein] reductase (NADH) (EC 1.3.1.9). Genes: fabI (Rifp1Sym_bg00060, G2DCY3)
  a 2,3-saturated acyl-[ACP] + NAD(+) = a (2E)-enoyl-[ACP] + NADH + H(+) [RHEA:10240]
Member: 3-hydroxyacyl-[acyl-carrier-protein] dehydratase (EC 4.2.1.59); trans-2-decenoyl-[acyl-carrier-protein] isomerase (EC 5.3.3.14). Genes: fabA (Rifp1Sym_bm00270, G2DDG5)
  a (3R)-hydroxyacyl-[ACP] = a (2E)-enoyl-[ACP] + H2O [RHEA:13097]
  (3R)-hydroxydecanoyl-[ACP] = (2E)-decenoyl-[ACP] + H2O [RHEA:41860]
  (2E)-decenoyl-[ACP] = (3Z)-decenoyl-[ACP] [RHEA:23568]
Member: 3-oxoacyl-[acyl-carrier-protein] reductase (EC 1.1.1.100). Genes: fabG (Rifp1Sym_ax00030, G2DC05)
  a (3R)-hydroxyacyl-[ACP] + NADP(+) = a 3-oxoacyl-[ACP] + NADPH + H(+) [RHEA:17397]
Member: beta-ketoacyl-[acyl-carrier-protein] synthase I (EC 2.3.1.41); beta-ketoacyl-[acyl-carrier-protein] synthase II (EC 2.3.1.179). Genes: fabF1 (Rifp1Sym_ax00050, G2DC07)
  a fatty acyl-[ACP] + malonyl-[ACP] + H(+) = a 3-oxoacyl-[ACP] + holo-[ACP] + CO2 [RHEA:22836]
  (9Z)-hexadecenoyl-[ACP] + malonyl-[ACP] + H(+) = 3-oxo-(11Z)-octadecenoyl-[ACP] + holo-[ACP] + CO2 [RHEA:55040]
Other members. Genes: acpP (Rifp1Sym_ax00040, G2DC06), accB (Rifp1Sym_bq00240, G2DDS5), fabF2 (Rifp1Sym_cu00040, G2DFL8)
